A KEGG organism pathway
Organism: Thiomicrospira sp. S5 (Prokaryotes > Bacteria > other Gammaproteobacteria > Thiomicrospira)
Derived from the reference map by orthology, which does not show that the pathway is active here.

[Reactions]
* D-Glucose 1-phosphate => dTDP-glucose. dTTP + D-Glucose 1-phosphate <=> Diphosphate + dTDP-glucose (R02328, EC 2.7.7.24). Catalysed by glucose-1-phosphate thymidylyltransferase: AYJ59_04920.
* dTDP-glucose => dTDP-4-oxo-6-deoxy-D-glucose. dTDP-glucose <=> dTDP-4-oxo-6-deoxy-D-glucose + H2O (R06513, EC 4.2.1.46). Catalysed by dTDP-glucose 4,6-dehydratase: AYJ59_04935.

The pathway described above: Acarbose and validamycin biosynthesis - Thiomicrospira sp. S5
KEGG pathway thio00525
Class: Metabolism > Biosynthesis of other secondary metabolites
